Organism: Corticibacter populi. Proteins placed by automatic annotation (unreviewed entries).

Sub-pathway: menaquinol from 1,4-dihydroxy-2-naphthoate
Step 2 of 2: demethylmenaquinone methyltransferase (EC 2.1.1.163); 2-methoxy-6-polyprenyl-1,4-benzoquinol methylase (EC 2.1.1.201). Genes: ubiE (D8I35_11585, A0A3M6QRY2)
  a 2-demethylmenaquinol + S-adenosyl-L-methionine = a menaquinol + S-adenosyl-L-homocysteine + H(+) [RHEA:42640]
  a 2-methoxy-6-(all-trans-polyprenyl)benzene-1,4-diol + S-adenosyl-L-methionine = a 5-methoxy-2-methyl-3-(all-trans-polyprenyl)benzene-1,4-diol + S-adenosyl-L-homocysteine + H(+) [RHEA:28286]

Pathway: menaquinone biosynthesis (quinol/quinone metabolism) in Corticibacter populi.
